S-adenosyl-L-methionine biosynthesis in Geodermatophilus obscurus

Class: Amino-acid biosynthesis. Proteins placed by automatic annotation (unreviewed entries).

Sub-pathway: S-adenosyl-L-methionine from L-methionine
Step 1 of 1: methionine adenosyltransferase (EC 2.5.1.6). Genes: metK (SAMN05660359_04131, A0A1I5HZK2)
  L-methionine + ATP + H2O = S-adenosyl-L-methionine + phosphate + diphosphate [RHEA:21080]
